One subsystem of EMBL GEMs Luminiphilus syltensis NOR5 1B, a genome-scale metabolic model of Luminiphilus syltensis NOR5 1B: 49 reactions and 22 genes.
The model file names no subsystems; reactions are grouped by the subsystem or pathway that their identifiers have in BiGG, VMH, KEGG or MetaCyc, so a group may be only a fragment of its pathway.

1. 3-deoxy -D-manno-octulosonic -acid 8-phosphate synthase, EC 2.5.1.55
   D-Arabinose 5-phosphate + H2O + Phosphoenolpyruvate -> 3-Deoxy-D-manno-octulosonate 8-phosphate + Phosphate  (cytosol)
   Genes: WP_009021417.1

2. 3-deoxy-manno-octulosonate-8-phosphatase, EC 3.1.3.45
   H2O + 3-Deoxy-D-manno-octulosonate 8-phosphate -> 3-Deoxy-D-manno-2-octulosonate + Phosphate  (cytosol)
   Genes: WP_009021521.1

3. 3-deoxy-manno-octulosonate cytidylyltransferase, EC 2.7.7.38
   CTP + 3-Deoxy-D-manno-2-octulosonate -> CMP-3-deoxy-D-manno-octulosonate + Diphosphate  (cytosol)
   Genes: WP_009020826.1

4. 3-deoxy-D-manno-octulosonic acid transferase, EC 2.4.99.12
   CMP-3-deoxy-D-manno-octulosonate + 2,3,2'3'-Tetrakis(beta-hydroxymyristoyl)-D-glucosaminyl-1,6-beta-D-glucosamine 1,4'-bisphosphate -> CMP + H+ + KDO-lipid IV(A)  (cytosol)
   Genes: WP_009020741.1

5. 3-deoxy-D-manno-octulosonic acid transferase, EC 2.4.99.13
   CMP-3-deoxy-D-manno-octulosonate + KDO-lipid IV(A) -> CMP + H+ + KDO(2)-lipid IV(A)  (cytosol)
   Genes: WP_009020741.1

6. Endotoxin Synthesis (lauroyl transferase), EC 2.3.1.241
   Dodecanoyl-ACP (n-C12:0ACP) + KDO(2)-lipid IV(A) -> Acyl carrier protein + KDO(2)-lipid IV(A) with laurate  (cytosol)
   Genes: WP_009021525.1

7. UDP-N-acetylglucosamine acyltransferase, EC 2.3.1.129
   (R)-3-Hydroxytetradecanoyl-[acyl-carrier protein] + UDP-N-acetyl-D-glucosamine <-> Acyl carrier protein + UDP-3-O-(3-hydroxytetradecanoyl)-N-acetylglucosamine  (cytosol)
   Genes: WP_009021558.1 or (WP_009019156.1 and WP_009021558.1)

8. UDP-3-O-acetylglucosamine deacetylase, EC 3.5.1.108
   H2O + UDP-3-O-(3-hydroxytetradecanoyl)-N-acetylglucosamine -> Acetate + UDP-3-O-(3-hydroxytetradecanoyl)-D-glucosamine  (cytosol)
   Genes: WP_009020629.1

9. UDP-3-O-(3-hydroxymyristoyl)glucosamine acyltransferase, EC 2.3.1.191
   (R)-3-Hydroxytetradecanoyl-[acyl-carrier protein] + UDP-3-O-(3-hydroxytetradecanoyl)-D-glucosamine -> Acyl carrier protein + H+ + UDP-2,3-bis(3-hydroxytetradecanoyl)glucosamine  (cytosol)
   Genes: WP_009020664.1

10. Lipid A disaccaride synthase, EC 2.4.1.182
   2,3-Bis(3-hydroxytetradecanoyl)-beta-D-glucosaminyl 1-phosphate + UDP-2,3-bis(3-hydroxytetradecanoyl)glucosamine -> H+ + Lipid A Disaccharide + UDP  (cytosol)
   Genes: WP_009020526.1

11. Tetraacyldisaccharide 4'kinase, EC 2.7.1.130
   ATP + Lipid A Disaccharide -> ADP + H+ + 2,3,2'3'-Tetrakis(beta-hydroxymyristoyl)-D-glucosaminyl-1,6-beta-D-glucosamine 1,4'-bisphosphate  (cytosol)
   Genes: WP_009018945.1

12. UDP-sugar hydrolase, EC 3.6.1.54
   H2O + UDP-2,3-bis(3-hydroxytetradecanoyl)glucosamine -> 2 H+ + 2,3-Bis(3-hydroxytetradecanoyl)-beta-D-glucosaminyl 1-phosphate + UMP  (cytosol)
   Genes: WP_009021625.1

13. Endotoxin Synthesis (myristoyl transferase), EC 2.3.1.243
   KDO(2)-lipid IV(A) with laurate + Myristoyl-ACP (n-C14:0ACP) -> Acyl carrier protein + KDO(2)-lipid (A)  (cytosol)

14. Heptosyltransferase I (LPS core synthesis), EC 2.4
   ADP-L-glycero-D-manno-heptose + KDO(2)-lipid (A) -> ADP + H+ + Heptosyl-kdo2-lipidA  (cytosol)
   Genes: WP_009019054.1

15. Heptosyltransferase II (LPS core synthesis), EC 2
   ADP-L-glycero-D-manno-heptose + Heptosyl-kdo2-lipidA -> ADP + H+ + Heptosyl-heptosyl-kdo2-lipidA  (cytosol)
   Genes: WP_009019054.1

16. Glucosyltransferase (LPS core synthesis) (glucosyl-(1->4Hep1)-heptosyl-(1->3)-heptosyl-(1->5)-kdo2-lipidA)
   Heptosyl-heptosyl-kdo2-lipidA + UDPglucose -> H+ + UDP + Glucosyl-heptosyl-heptosyl-kdo2-lipidA  (cytosol)

17. Heptosyltransferase (LPS core synthesis) (heptosyl-(1->3Hep2)-glucosyl-(1->4Hep1)-heptosyl-(1->3)-heptosyl-(1->5)-kdo2-lipidA)
   ADP-L-glycero-D-manno-heptose + Glucosyl-heptosyl-heptosyl-kdo2-lipidA -> ADP + H+ + Heptosyl-glucosyl-heptosyl-heptosyl-kdo2-lipidA  (cytosol)

18. Geobacter metallireucens modelified lipid A transport via ABC system (periplasm)
   ATP [cytosol] + H2O [cytosol] + Heptosyl-glucosyl-heptosyl-heptosyl-kdo2-lipidA [cytosol] -> ADP [cytosol] + H+ [cytosol] + Phosphate [cytosol] + Heptosyl-glucosyl-heptosyl-heptosyl-kdo2-lipidA [periplasm]
   Genes: WP_009021019.1

19. 4-amino-4-deoxy-L-arabinotransferase (LPS lipid A modification, periplasmic face of membrane))
   Undecaprenyl phosphate-4-amino-4-deoxy-L-arabinose + Heptosyl-glucosyl-heptosyl-heptosyl-kdo2-lipidA -> Undecaprenyl phosphate + 4-Amino-4-deoxy-L-arabinose modified core oligosaccharide lipid A (G. metallireducens, variant 1)  (periplasm)

20. G. metallireducens core lipid A transport via ABC system (periplasm to extracellular)
   ATP [cytosol] + H2O [cytosol] + 4-Amino-4-deoxy-L-arabinose modified core oligosaccharide lipid A (G. metallireducens, variant 1) [periplasm] -> ADP [cytosol] + H+ [cytosol] + Phosphate [cytosol] + 4-Amino-4-deoxy-L-arabinose modified core oligosaccharide lipid A (G. metallireducens, variant 1) [extracellular space]

21. Undecaprenyl phosphate transport (cytoplasm to periplasm)
   Undecaprenyl phosphate [periplasm] -> Undecaprenyl phosphate [cytosol]

22. LPS heptose kinase I (LPS core synthesis)
   ATP + Heptosyl-heptosyl-kdo2-lipidA -> ADP + H+ + Phospho-heptosyl-heptosyl-kdo2-lipidA  (cytosol)

23. Heptosyltransferase III (LPS core synthesis)
   ADP-L-glycero-D-manno-heptose + Phospho-heptosyl-heptosyl-kdo2-lipidA -> ADP + H+ + Heptosyl-phospho-heptosyl-heptosyl-kdo2-lipidA  (cytosol)

24. LPS heptose kinase II (LPS core synthesis)
   ATP + Heptosyl-phospho-heptosyl-heptosyl-kdo2-lipidA -> ADP + H+ + Phospho-heptosyl-phospho-heptosyl-heptosyl-kdo2-lipidA  (cytosol)

25. 3-deoxy-D-manno-octulosonic acid transferase III (LPS core biosynthesis)
   CMP-3-deoxy-D-manno-octulosonate + Phospho-heptosyl-phospho-heptosyl-heptosyl-kdo2-lipidA -> CMP + H+ + Kdo-phospho-heptosyl-phospho-heptosyl-heptosyl-kdo2-lipidA  (cytosol)

26. Rhamnosyltransferase I (LPS core biosynthesis)
   DTDP-L-rhamnose + Kdo-phospho-heptosyl-phospho-heptosyl-heptosyl-kdo2-lipidA -> DTDP + H+ + Inner core oligosaccharide lipid A (E coli)  (cytosol)

27. Glucosyltransferase I (LPS core synthesis)
   Inner core oligosaccharide lipid A (E coli) + UDPglucose -> Glucosyl-inner core oligosaccharide lipid A + H+ + UDP  (cytosol)

28. Galactosyltransferase I (LPS core synthesis)
   Glucosyl-inner core oligosaccharide lipid A + UDPglucose -> Galactosyl-glucosyl-inner core oligosaccharide lipid A + H+ + UDP  (cytosol)
   Genes: WP_009020465.1

29. Glucosyltransferase II (LPS core synthesis)
   Galactosyl-glucosyl-inner core oligosaccharide lipid A + UDPglucose -> Glucosyl-galactosyl-glucosyl-inner core oligosaccharide lipid A + H+ + UDP  (cytosol)

30. Glucosyltransferase III (LPS core synthesis)
   Glucosyl-galactosyl-glucosyl-inner core oligosaccharide lipid A + UDPglucose -> Glucosyl-glucosyl-galactosyl-glucosyl-inner core oligosaccharide lipid A + H+ + UDP  (cytosol)

31. Heptosyltransferase IV (LPS core synthesis), EC 2.4.1.56
   ADP-L-glycero-D-manno-heptose + Glucosyl-glucosyl-galactosyl-glucosyl-inner core oligosaccharide lipid A -> ADP + Core oligosaccharide lipid A + H+  (cytosol)

32. Core oligosaccharide lipid A transport via ABC system (periplasm)
   ATP [cytosol] + Core oligosaccharide lipid A [cytosol] + H2O [cytosol] -> ADP [cytosol] + H+ [cytosol] + Phosphate [cytosol] + Core oligosaccharide lipid A [periplasm]
   Genes: WP_009019304.1 or WP_009021019.1 or WP_009021685.1

33. Core oligosaccharide lipid A transport via ABC system (periplasm to extracellular)
   ATP [cytosol] + H2O [cytosol] + Core oligosaccharide lipid A [periplasm] -> ADP [cytosol] + H+ [cytosol] + Phosphate [cytosol] + Core oligosaccharide lipid A [extracellular space]

34. Lipid A transport via ABC system (periplasm)
   ATP [cytosol] + H2O [cytosol] + KDO(2)-lipid (A) [cytosol] -> ADP [cytosol] + H+ [cytosol] + Phosphate [cytosol] + KDO(2)-lipid (A) [periplasm]
   Genes: WP_009019304.1 or WP_009021019.1 or WP_009021685.1

35. Phosphoethanolamine transferase (c-C16:1)
   KDO(2)-lipid (A) + Phosphatidylethanolamine (dihexadec-9enoyl, n-C16:1) -> 1,2-Diacyl-sn-glycerol (dihexadec-9-enoyl, n-C16:1) + Phosphoethanolamine KDO(2)-lipid (A)  (periplasm)
   Genes: WP_009019178.1

36. Phosphoethanolamine lipid A transport via vector (periplasm to extracellular)
   Phosphoethanolamine KDO(2)-lipid (A) [periplasm] -> Phosphoethanolamine KDO(2)-lipid (A) [extracellular space]

37. Phosphoethanolamine transferase (c-C16:1)
   KDO(2)-lipid (A) + Phosphatidylethanolamine (dioctadec-11-enoyl, n-C18:1) -> 1,2-Diacyl-sn-glycerol (dioctadec-11-enoyl, n-C18:1) + Phosphoethanolamine KDO(2)-lipid (A)  (periplasm)
   Genes: WP_009019178.1

38. Endotoxin Synthesis (palmitoleoyl ACP)
   Cis-hexadec-9-enoyl-[acyl-carrier protein] (n-C16:1) + KDO(2)-lipid IV(A) -> Acyl carrier protein + KDO(2)-lipid IV(A) with palmitoleoyl  (cytosol)
   Genes: WP_009021525.1

39. Endotoxin Synthesis (myristoyl transferase)
   KDO(2)-lipid IV(A) with palmitoleoyl + Myristoyl-ACP (n-C14:0ACP) -> Acyl carrier protein + Cold adapted KDO(2)-lipid (A)  (cytosol)

40. Lipid (cold) A transport via ABC system (periplasm)
   ATP [cytosol] + H2O [cytosol] + Cold adapted KDO(2)-lipid (A) [cytosol] -> ADP [cytosol] + H+ [cytosol] + Phosphate [cytosol] + Cold adapted KDO(2)-lipid (A) [periplasm]
   Genes: WP_009019304.1 or WP_009021685.1

41. Cold lipid A transport via vector (periplasm to extracellular)
   Cold adapted KDO(2)-lipid (A) [periplasm] -> Cold adapted KDO(2)-lipid (A) [extracellular space]

42. Sedoheptulose 7-phosphate isomerase, EC 5.3.1.28
   Sedoheptulose 7-phosphate -> D-Glycero-D-manno-heptose 7-phosphate  (cytosol)
   Genes: WP_040481970.1 or WP_081443956.1

43. D-glycero-D-manno-heptose 7-phosphate kinase
   ATP + D-Glycero-D-manno-heptose 7-phosphate -> ADP + D-Glycero-D-manno-heptose 1,7-bisphosphate + H+  (cytosol)
   Genes: WP_009021049.1

44. D-glycero-D-manno-heptose 1,7-bisphosphate phosphatase
   D-Glycero-D-manno-heptose 1,7-bisphosphate + H2O -> D-Glycero-D-manno-heptose 1-phosphate + Phosphate  (cytosol)
   Genes: WP_009021098.1

45. D-glycero-D-manno-hepose 1-phosphate adenyltransferase, EC 2.7.7.70
   ATP + D-Glycero-D-manno-heptose 1-phosphate + H+ -> ADP-D-glycero-D-manno-heptose + Diphosphate  (cytosol)
   Genes: WP_009021049.1

46. ADP-D-glycero-D-manno-heptose epimerase, EC 5.1.3.20
   ADP-D-glycero-D-manno-heptose -> ADP-L-glycero-D-manno-heptose  (cytosol)

47. UDP-glucuronate C-4'' decarboxylase, EC 1.1.1.305
   NAD+ + UDP-D-glucuronate -> CO2 + NADH + UDP-4-keto-pyranose  (cytosol)

48. UDP-4''-ketopentose:UDP-4-amino-4-deoxy-L-arabinose aminotransferase, EC 2.6.1.87
   L-Glutamate + UDP-4-keto-pyranose <-> 2-Oxoglutarate + Uridine 5''-diphospho-{beta}-4-deoxy-4-amino-L-arabinose  (cytosol)

49. Transport (cytoplasm to periplasm)
   Undecaprenyl phosphate-4-amino-4-deoxy-L-arabinose [cytosol] -> Undecaprenyl phosphate-4-amino-4-deoxy-L-arabinose [periplasm]

Genes: WP_009019304.1, WP_009021019.1, WP_009021685.1, WP_009021525.1, WP_009020465.1, WP_009021049.1, WP_009021098.1, WP_009019054.1, WP_009020826.1, WP_009021521.1, WP_009021417.1, WP_009020526.1, WP_009020741.1, WP_009019178.1, WP_040481970.1, WP_081443956.1, WP_009018945.1, WP_009020664.1, WP_009021558.1, WP_009019156.1, WP_009020629.1, WP_009021625.1

Subsystem: Lipopolysaccharide Biosynthesis / Recycling